Organism: Aquilegia oxysepala
Source: MapMan bin assignment (PLAZA 5.0)

Assembly factor (1):
Aqoxy7G00241

MinD-interacting factor (1):
Aqoxy6G01560

Assembly factor (1):
Aqoxy3G03523

Assembly factor (1):
Aqoxy3G04184

Assembly regulator (1):
Aqoxy6G02360

Assembly regulator (1):
Aqoxy3G04303

MapMan bin: Cell cycle organisation > organelle division > plastid division > FtsZ ring placement
Identifier: 13.6.1.2
Parent bin: Cell cycle organisation > organelle division > plastid division
Child terms with annotated genes: Cell cycle organisation > organelle division > plastid division > FtsZ ring placement > assembly factor (MinD) (1); Cell cycle organisation > organelle division > plastid division > FtsZ ring placement > MinD-interacting factor (MCD1) (1); Cell cycle organisation > organelle division > plastid division > FtsZ ring placement > assembly factor (MinE) (1); Cell cycle organisation > organelle division > plastid division > FtsZ ring placement > assembly factor (ARC3) (1); Cell cycle organisation > organelle division > plastid division > FtsZ ring placement > assembly regulator (ARC6) (1); Cell cycle organisation > organelle division > plastid division > FtsZ ring placement > assembly regulator (PARC6) (1)
